One subsystem of EMBL GEMs Nocardia inohanensis NBRC 100128, a genome-scale metabolic model of Nocardia inohanensis NBRC 100128: 22 reactions and 39 genes.
The model file names no subsystems; reactions are grouped by the subsystem or pathway that their identifiers have in BiGG, VMH, KEGG or MetaCyc, so a group may be only a fragment of its pathway.

- Ethanol + NADP+ <-> Acetaldehyde + H+ + NADPH in the cytosol. Alcohol dehydrogenase (ethanol, NADP) (EC 1.1.1.1, 1.1.1.184, 1.1.1.2), encoded by WP_067813332.1 or WP_067817799.1 or WP_067822726.1.
- D-Glycerate 2-phosphate <-> H2O + Phosphoenolpyruvate in the cytosol. Enolase (EC 4.2.1.11), encoded by WP_067816749.1.
- ADP + H+ + Phosphoenolpyruvate -> ATP + Pyruvate in the cytosol. Pyruvate kinase (EC 2.7.1.40), encoded by WP_067826853.1 or WP_084524151.1.
- L-Lactate + NAD+ <-> H+ + NADH + Pyruvate in the cytosol. L-lactate dehydrogenase (EC 1.1.1.27), encoded by WP_067825724.1.
- CoA + NAD+ + Pyruvate -> Acetyl-CoA + CO2 + NADH in the cytosol. Pyruvate dehydrogenase (EC 2.3.1.12), encoded by WP_067815556.1 and WP_067822783.1 and WP_084523456.1.
- ATP + H2O + Pyruvate -> AMP + 2 H+ + Phosphoenolpyruvate + Phosphate in the cytosol. Phosphoenolpyruvate synthase (EC 2.7.9.2), encoded by WP_067822729.1 or WP_067829054.1 or WP_084523469.1.
- D-Fructose 1,6-bisphosphate <-> Dihydroxyacetone phosphate + Glyceraldehyde 3-phosphate in the cytosol. Fructose-bisphosphate aldolase (EC 4.1.2.13), encoded by WP_067828323.1 or WP_067830970.1.
- Dihydroxyacetone phosphate <-> Glyceraldehyde 3-phosphate in the cytosol. Triose-phosphate isomerase (EC 5.3.1.1), encoded by WP_067814139.1.
- Glyceraldehyde 3-phosphate + NAD+ + Phosphate <-> 3-Phospho-D-glyceroyl phosphate + H+ + NADH in the cytosol. Glyceraldehyde-3-phosphate dehydrogenase (EC 1.2.1.59), encoded by WP_067814134.1 or WP_067823819.1.
- 3-Phospho-D-glycerate + ATP <-> 3-Phospho-D-glyceroyl phosphate + ADP in the cytosol. Phosphoglycerate kinase (EC 2.7.2.3), encoded by WP_067814137.1.
- D-Fructose 1,6-bisphosphate + H2O -> D-Fructose 6-phosphate + Phosphate in the cytosol. Fructose-bisphosphatase (EC 3.1.3.11), encoded by WP_067813277.1 or WP_067816967.1 or WP_067821199.1.
- Beta D glucose 6 phosphate <-> D-Fructose 6-phosphate in the cytosol. Glucose 6 phosphate isomerase (EC 5.3.1.9), no gene assigned.
- D-Glucose 6-phosphate <-> D-Fructose 6-phosphate in the cytosol. Glucose-6-phosphate isomerase (EC 5.3.1.9), encoded by WP_067816393.1.
- NAD+ + Dihydrolipolprotein -> H+ + NADH + Lipoylprotein in the cytosol. Glycine-cleavage complex (EC 1.8.1.4), encoded by WP_067824705.1 or (WP_067812979.1 and WP_067818561.1).
- ATP + D-Glucose -> ADP + D-Glucose 6-phosphate + H+ in the cytosol. Hexokinase (D-glucose:ATP) (EC 2.7.1.2), encoded by WP_067815773.1 or WP_067830101.1 or WP_084522514.1.
- GTP + Oxaloacetate -> CO2 + GDP + Phosphoenolpyruvate in the cytosol. PEPCK re (EC 4.1.1.32), encoded by WP_067830830.1.
- D-Glycerate 2-phosphate <-> 3-Phospho-D-glycerate in the cytosol. Phosphoglycerate mutase (EC 5.4.2.12), encoded by WP_067815776.1 or WP_067817850.1 or WP_067825130.1 or WP_084523907.1.
- Glycogen -> Branching glycogen in the cytosol. 1,4-alpha-glucan branching enzyme (glycogen -> bglycogen) (EC 2.4.1.18), encoded by WP_067827924.1.
- Branching glycogen -> Glycogen in the cytosol. Glycogen debranching enzyme (bglycogen -> glycogen) (EC 2.4.1.18), encoded by WP_067829372.1.
- Glycogen + Phosphate -> D-Glucose 1-phosphate in the cytosol. Glycogen phosphorylase, encoded by WP_067827924.1 or WP_067827932.1.
- ATP + D-Glucose 1-phosphate + H+ -> ADPglucose + Diphosphate in the cytosol. Glucose-1-phosphate adenylyltransferase (EC 2.7.7.27), encoded by WP_067817189.1 or WP_067829996.1.
- ADPglucose -> ADP + Glycogen + H+ in the cytosol. Glycogen synthase (ADPGlc) (EC 2.4.1.21), no gene assigned.

Genes: WP_067813332.1, WP_067817799.1, WP_067822726.1, WP_067816749.1, WP_067828323.1, WP_067830970.1, WP_067813277.1, WP_067816967.1, WP_067821199.1, WP_067814134.1, WP_067823819.1, WP_067824705.1, WP_067812979.1, WP_067818561.1, WP_067827924.1, WP_067827932.1, WP_067829372.1, WP_067817189.1, WP_067829996.1, WP_067815773.1, WP_067830101.1, WP_084522514.1, WP_067825724.1, WP_067815556.1, WP_067822783.1, WP_084523456.1, WP_067830830.1, WP_067816393.1, WP_067814137.1, WP_067815776.1, WP_067817850.1, WP_067825130.1, WP_084523907.1, WP_067822729.1, WP_067829054.1, WP_084523469.1, WP_067826853.1, WP_084524151.1, WP_067814139.1

Subsystem: Glycolysis / Gluconeogenesis